Formaldehyde degradation in Methylobacterium oryzihabitans

Class: One-carbon metabolism. Proteins placed by automatic annotation (unreviewed entries).

Sub-pathway: formate from formaldehyde (H(4)MPT route)
Step 3 of 5: methenyltetrahydromethanopterin cyclohydrolase (EC 3.5.4.27). Genes: mch (EOE48_13170, A0A437P6D4)
  5,10-methenyl-5,6,7,8-tetrahydromethanopterin + H2O = N(5)-formyl-5,6,7,8-tetrahydromethanopterin + H(+) [RHEA:19053]
Step 4 of 5: formylmethanofuran--tetrahydromethanopterin N-formyltransferase (EC 2.3.1.101). Genes: fhcD (EOE48_13195, A0A3S3U871)
  N-formylmethanofuran + 5,6,7,8-tetrahydromethanopterin + H(+) = N(5)-formyl-5,6,7,8-tetrahydromethanopterin + methanofuran [RHEA:18061]
